Organism: Limisphaera ngatamarikiensis. Proteins placed by automatic annotation (unreviewed entries).

Sub-pathway: 7,8-diaminononanoate from 8-amino-7-oxononanoate (SAM route)
Step 1 of 1: adenosylmethionine--8-amino-7-oxononanoate transaminase (EC 2.6.1.62). Genes: bioA (G4L39_02090, A0A6M1RL07)
  (8S)-8-amino-7-oxononanoate + S-adenosyl-L-methionine = S-adenosyl-4-methylsulfanyl-2-oxobutanoate + (7R,8S)-7,8-diammoniononanoate [RHEA:16861]

Sub-pathway: biotin from 7,8-diaminononanoate
Step 1 of 2: dethiobiotin synthase (EC 6.3.3.3). Genes: bioD (G4L39_13200, A0A6M1RUN7)
  (7R,8S)-7,8-diammoniononanoate + CO2 + ATP = (4R,5S)-dethiobiotin + ADP + phosphate + 3 H(+) [RHEA:15805]
  (7R,8S)-8-amino-7-(carboxyamino)nonanoate + ATP = (4R,5S)-dethiobiotin + ADP + phosphate + H(+) [RHEA:63684]
Step 2 of 2: biotin synthase (EC 2.8.1.6). Genes: bioB (G4L39_12815, A0A6M1RRV8)
  (4R,5S)-dethiobiotin + (sulfur carrier)-SH + 2 reduced [2Fe-2S]-[ferredoxin] + 2 S-adenosyl-L-methionine = (sulfur carrier)-H + biotin + 2 5'-deoxyadenosine + 2 L-methionine + 2 oxidized [2Fe-2S]-[ferredoxin] [RHEA:22060]

Pathway: biotin biosynthesis (cofactor biosynthesis) in Limisphaera ngatamarikiensis.
